Organism: Tolypocladium ophioglossoides CBS 100239. Proteins placed by automatic annotation (unreviewed entries).

Member: pyridoxal 5'-phosphate synthase (glutamine hydrolyzing) (EC 4.3.3.6). Genes: TOPH_05334 (A0A0L0N7T5)
  aldehydo-D-ribose 5-phosphate + D-glyceraldehyde 3-phosphate + L-glutamine = pyridoxal 5'-phosphate + L-glutamate + phosphate + 3 H2O + H(+) [RHEA:31507]

Pathway: pyridoxal 5'-phosphate biosynthesis (cofactor biosynthesis) in Tolypocladium ophioglossoides CBS 100239.
